Pathway: Nucleotide excision repair - Paraurantiacibacter namhicola
KEGG pathway anh03420
Organism: Paraurantiacibacter namhicola (Prokaryotes > Bacteria > Alphaproteobacteria > Paraurantiacibacter)
Projected from a reference pathway through KEGG orthologs, so not all of it need apply to this organism.
Class: Genetic Information Processing > Replication and repair

Nucleotide excision repair (NER) is a mechanism to recognize and repair bulky DNA damage caused by compounds, environmental carcinogens, and exposure to UV-light. In humans hereditary defects in the NER pathway are linked to at least three diseases: xeroderma pigmentosum (XP), Cockayne syndrome (CS), and trichothiodystrophy (TTD). The repair of damaged DNA involves at least 30 polypeptides within two different sub-pathways of NER known as transcription-coupled repair (TCR-NER) and global genome repair (GGR-NER). TCR refers to the expedited repair of lesions located in the actively transcribed strand of genes by RNA polymerase II (RNAP II). In GGR-NER the first step of damage recognition involves XPC-hHR23B complex together with XPE complex (in prokaryotes, uvrAB complex). The following steps of GGR-NER and TCR-NER are similar.

Genes
- mfd (A6F65_01871): Transcription-repair-coupling factor [K03723; EC 5.6.2.4]
- uvrA (A6F65_01364): UvrABC system protein A [K03701]
- uvrB (A6F65_01064): UvrABC system protein B [K03702]
- uvrC (A6F65_01134): UvrABC system protein C [K03703]
- pcrA (A6F65_01417): ATP-dependent DNA helicase PcrA [K03657; EC 5.6.2.4]
- polA (A6F65_00203): DNA polymerase I [K02335; EC 2.7.7.7]
- ligA (A6F65_01499): DNA ligase [K01972; EC 6.5.1.2]
